Propanoate degradation in Bdellovibrio bacteriovorus

Class: Organic acid metabolism. Proteins placed by automatic annotation (unreviewed entries).

Member: methylisocitrate lyase (EC 4.1.3.30). Genes: AZI86_18715 (A0A150WDH6)
  (2S,3R)-3-hydroxybutane-1,2,3-tricarboxylate = pyruvate + succinate [RHEA:16809]
